Organism: Kitasatospora griseola. Proteins placed by automatic annotation (unreviewed entries).

Sub-pathway: L-glutamate from L-proline
Step 1 of 2: proline dehydrogenase (EC 1.5.5.2). Genes: TR51_09275 (A0A0D0Q0J8)
  L-proline + a quinone = (S)-1-pyrroline-5-carboxylate + a quinol + H(+) [RHEA:23784]
Step 2 of 2: L-glutamate gamma-semialdehyde dehydrogenase (EC 1.2.1.88). Genes: TR51_24650 (A0A0D0PU87), TR51_09270 (A0A0D0PVS5)
  L-glutamate 5-semialdehyde + NAD(+) + H2O = L-glutamate + NADH + 2 H(+) [RHEA:30235]

Pathway: L-proline degradation into L-glutamate (amino-acid degradation) in Kitasatospora griseola.
